Disease: MYOPATHY DUE TO MYOADENYLATE DEAMINASE DEFICIENCY
Species: Mus musculus
Database: Rat Genome Database disease ontology annotations
Description: An autosomal recessive condition that can manifest as exercise-induced muscle pain, occasionally associated with rhabdomyolysis and/or increased serum creatine kinase, or even infantile hypotonia.
Identifier: DOID:9008558
Synonyms: MMDD; MUSCLE AMP DEAMINASE DEFICIENCY; MYOADENYLATE DEAMINASE DEFICIENCY, MYOPATHY DUE TO; MYOPATHY DUE TO AMPD1 DEFICIENCY
Parent terms: is a myopathy; is a Adenosine Monophosphate Deaminase Deficiency
Evidence codes: ISO sequence orthology

Genes annotated directly (1):
- Ampd1 (adenosine monophosphate deaminase 1): ISO from OMIM; ISO from ClinVar PMID:10996775
